Organism: Elaeis guineensis
Source: MapMan bin assignment (PLAZA 5.0)

Genes assigned to this bin (4):
p5.00_sc02522_p0001, p5.00_sc00114_p0002, p5.00_sc00026_p0051, p5.00_sc00117_p0032

MapMan bin: Protein translocation > peroxisome > importomer translocation system > cargo-receptor docking complex > component Pex13
Identifier: 23.4.1.2.1
Parent bin: Protein translocation > peroxisome > importomer translocation system > cargo-receptor docking complex
